RNA polymerase in Arenibacter algicola SMS7

Genome GCF_002234495.1 (Bacteroidota); 6 of 16 orthologous groups present.

- RpoA, DNA-directed RNA polymerase, alpha subunit/40 kD subunit (COG0202): AREALGSMS7_RS01440 (WP_031445092.1, 330 aa), AREALGSMS7_RS05505 (WP_093977556.1, 115 aa)
- RpoB, DNA-directed RNA polymerase, beta subunit/140 kD subunit (COG0085): AREALGSMS7_RS00035 (WP_031444826.1, 1269 aa)
- RpoC, DNA-directed RNA polymerase, beta' subunit/160 kD subunit (COG0086): AREALGSMS7_RS00030 (WP_031444825.1, 1432 aa)
- RpoD, DNA-directed RNA polymerase, sigma subunit (sigma70/sigma32) (COG0568): AREALGSMS7_RS12345 (WP_031442671.1, 287 aa), AREALGSMS7_RS21080 (WP_031444191.1, 287 aa), AREALGSMS7_RS21365 (WP_093979994.1, 286 aa)
- RpoE, DNA-directed RNA polymerase specialized sigma subunit, sigma24 family (COG1595): AREALGSMS7_RS00450 (WP_093976838.1, 189 aa), AREALGSMS7_RS00465 (WP_031444905.1, 188 aa), AREALGSMS7_RS01360 (WP_093976972.1, 170 aa), AREALGSMS7_RS01965 (WP_093977039.1, 186 aa), AREALGSMS7_RS02350 (WP_093977098.1, 184 aa), AREALGSMS7_RS02460 (WP_093980438.1, 190 aa), AREALGSMS7_RS03170 (WP_093977229.1, 199 aa), AREALGSMS7_RS05720 (WP_093977595.1, 173 aa), AREALGSMS7_RS07155 (WP_031446191.1, 180 aa), AREALGSMS7_RS07985 (WP_093977928.1, 168 aa), AREALGSMS7_RS08325 (WP_093977984.1, 196 aa), AREALGSMS7_RS09325 (WP_093978138.1, 196 aa), AREALGSMS7_RS10060 (WP_069857906.1, 193 aa), AREALGSMS7_RS11605 (WP_093978474.1, 194 aa), AREALGSMS7_RS12110 (WP_093978547.1, 190 aa), AREALGSMS7_RS13745 (WP_031442937.1, 164 aa), AREALGSMS7_RS13820 (WP_031442952.1, 187 aa), AREALGSMS7_RS14695 (WP_093978928.1, 179 aa), AREALGSMS7_RS14805 (WP_093978945.1, 198 aa), AREALGSMS7_RS16045 (WP_093979136.1, 197 aa), AREALGSMS7_RS16530 (WP_093980629.1, 180 aa), AREALGSMS7_RS17395 (WP_093979347.1, 255 aa), AREALGSMS7_RS17760 (WP_317045892.1, 175 aa), AREALGSMS7_RS18625 (WP_093979537.1, 163 aa), AREALGSMS7_RS18640 (WP_093979540.1, 89 aa), AREALGSMS7_RS19365 (WP_093979638.1, 199 aa), AREALGSMS7_RS19565 (WP_093979672.1, 175 aa), AREALGSMS7_RS20650 (WP_031444105.1, 177 aa), AREALGSMS7_RS21880 (WP_232514007.1, 187 aa), AREALGSMS7_RS22050 (WP_031444405.1, 193 aa), AREALGSMS7_RS22055 (WP_093980085.1, 193 aa), AREALGSMS7_RS23175 (WP_093980246.1, 169 aa), AREALGSMS7_RS24745 (WP_093980794.1, 197 aa)
- RpoN, DNA-directed RNA polymerase specialized sigma subunit, sigma54 homolog (COG1508): AREALGSMS7_RS10830 (WP_031442366.1, 485 aa)
Not found in this genome: RpoE (COG3343), RpoEps (COG5503), RpoF (COG1460), RpoZ (COG1758), FliA (COG1191), RPB5 (COG2012), RPB7 (COG1095), RPB9 (COG1594), RPB11 (COG1761), RPC10 (COG1996)
